Organism: Nelumbo nucifera
Source: SacredlotusCyc enzyme list, placed on PMN pathways by enzyme name (computationally predicted pathway/genome database)

Reaction steps:
1. ammonium + L-glutamate + ATP => H+ + L-glutamine + ADP + phosphate (EC 6.3.1.2)
   enzyme: glutamine synthetase, encoded by LOC104592454, LOC104588898, LOC104604575, LOC104596403, LOC104607404, LOC104607411

Genes (6): LOC104592454, LOC104588898, LOC104604575, LOC104596403, LOC104607404, LOC104607411

This is the pathway L-glutamine biosynthesis I

Identifier: GLNSYN-PWY
Synonyms: L-glutamine - L-glutamate pathway
Pathway class: Ammonia Assimilation; L-glutamine Biosynthesis
Part of: ammonia assimilation cycle I
Linked pathways: L-glutamate -> L-glutamate Biosynthesis
Evidence in the reference record: experimental

Summary (from the reference record of this pathway):
In addition to be a building block for protein synthesis, glutamine, along with glutamate, asparagine, and aspartate are used to transport nitrogen through out the plant, and they represent 70% total free amino acids in Arabidopsis. Nitrogen is first assimilated from the soil into glutamine and glutamate via glutamine synthetase and glutamate synthase, and later into aspartate and asparagine via aspartate aminotransferase and asparagine synthetase. Plants have two types of glutamine synthetase isoenzymes: one located in the cytosol (GS1) and the other in the chloroplast (GS2). The Arabidopsis GS1 is encoded by a small family of five genes, whereas GS2 is encoded by a single gene. GS1 is the major form of glutamine synthetase detected in the root. In leaves, both GS1 and GS2 are abundant. GS1 is induced by sucrose. GS2 is induced by light (indeed phytochrome) and sucrose. The sucrose-inductions of GS1 and GS2 are at both mRNA and enzyme activity levels. In contrast, amino acids (aspartate, asparagine, glutamate and glutamine) were shown to have an antagonistic effect on the sucrose-induction of GS1 and GS2. Thus, the metabolic regulation of GS1 and GS2 in plant is controlled by the relative ratio of carbon versus nitrogen[PMID 10482686].
